Path2Models BMID000000142018: Phenylalanine, tyrosine and tryptophan biosynthesis
Organism: Hydra magnipapillata
8 reactions and 3 genes.
The model assigns no subsystems; reactions are grouped by the KEGG pathway of their KEGG reaction, so a group may be only a fragment of its pathway. Arrows are two-way because the pipeline did not curate directions.

1. L-Phenylalanine:2-oxoglutarate aminotransferase, EC 2.6.1.1, 2.6.1.24, 2.6.1.42, 2.6.1.5, 2.6.1.57, 2.6.1.58, 2.6.1.60, 2.6.1.7, 2.6.1.9
   2-oxoglutarate + L-phenylalanine ⇌ keto-phenylpyruvate + L-glutamate  (intracellular)
   Genes: 100204677 or 100198597

2. L-tyrosine:2-oxoglutarate aminotransferase, EC 2.6.1.1, 2.6.1.5, 2.6.1.57, 2.6.1.9
   2-oxoglutarate + L-tyrosine zwitterion ⇌ 3-(4-hydroxyphenyl)pyruvate + L-glutamate  (intracellular)
   Genes: 100204677 or 100198597

3. L-Tyrosine:oxygen oxidoreductase (deaminating), EC 1.4.3.2
   H(+) + H2O + dioxygen + L-tyrosine zwitterion ⇌ H(+) + NH4(+) + 3-(4-hydroxyphenyl)pyruvate + hydrogen peroxide  (intracellular)
   Genes: 100198597 or 100204677

4. L-tyrosine:pyruvate aminotransferase, EC 2.6.1.58
   pyruvate + L-tyrosine zwitterion ⇌ 3-(4-hydroxyphenyl)pyruvate + L-alanine zwitterion  (intracellular)
   Genes: 100198597 or 100204677

5. L-phenylalanine:pyruvate aminotransferase, EC 2.6.1.58
   pyruvate + L-phenylalanine ⇌ keto-phenylpyruvate + L-alanine zwitterion  (intracellular)
   Genes: 100198597 or 100204677

6. L-phenylalanine:NAD+ oxidoreductase (deaminating), EC 1.4.1.20, 1.4.1.9
   H2O + NAD(+) + L-phenylalanine ⇌ H(+) + NADH(2-) + NH4(+) + keto-phenylpyruvate  (intracellular)
   Genes: 100198597 or 100204677

7. L-Phenylalanine:oxygen oxidoreductase (deaminating), EC 1.4.3.2
   H2O + dioxygen + L-phenylalanine ⇌ NH4(+) + keto-phenylpyruvate + hydrogen peroxide  (intracellular)
   Genes: 100198597 or 100204677

8. L-Phenylalanine,tetrahydrobiopterin:oxygen oxidoreductase (4-hydroxylating), EC 1.14.16.1
   5,6,7,8-tetrahydrobiopterin + dioxygen + L-phenylalanine ⇌ H2O + D-erythro-7,8-dihydrobiopterin + L-tyrosine zwitterion  (intracellular)
   Genes: 100197101